Clusters of the STRING functional association network
Organism: Jaminaea rosea

SUMOylation of DNA damage response and repair proteins, and Condensin complex: BDZ90DRAFT_228478, BDZ90DRAFT_255872, BDZ90DRAFT_281212, BDZ90DRAFT_280488, BDZ90DRAFT_232733, BDZ90DRAFT_279681, BDZ90DRAFT_240730, BDZ90DRAFT_232190, BDZ90DRAFT_218538, BDZ90DRAFT_278424, BDZ90DRAFT_245319, BDZ90DRAFT_230498, BDZ90DRAFT_8077, BDZ90DRAFT_276868, BDZ90DRAFT_238637, BDZ90DRAFT_229816, BDZ90DRAFT_229580, BDZ90DRAFT_244852, BDZ90DRAFT_277453
Cohesin complex, and Condensin complex: BDZ90DRAFT_228478, BDZ90DRAFT_255872, BDZ90DRAFT_279681, BDZ90DRAFT_218538, BDZ90DRAFT_278424, BDZ90DRAFT_245319, BDZ90DRAFT_230498, BDZ90DRAFT_8077, BDZ90DRAFT_238637, BDZ90DRAFT_229816, BDZ90DRAFT_244852, BDZ90DRAFT_277453
Cohesin complex: BDZ90DRAFT_228478, BDZ90DRAFT_255872, BDZ90DRAFT_278424, BDZ90DRAFT_8077, BDZ90DRAFT_238637
Condensin complex: BDZ90DRAFT_245319, BDZ90DRAFT_230498, BDZ90DRAFT_229816, BDZ90DRAFT_244852, BDZ90DRAFT_277453
Smc5-Smc6 complex: BDZ90DRAFT_281212, BDZ90DRAFT_280488, BDZ90DRAFT_232733, BDZ90DRAFT_240730, BDZ90DRAFT_232190
DNA-(apurinic or apyrimidinic site) endonuclease activity: BDZ90DRAFT_222686, BDZ90DRAFT_221798, BDZ90DRAFT_246526, BDZ90DRAFT_209886, BDZ90DRAFT_230144
Mixed, incl. Nucleosome assembly, and The retinoid cycle in cones (daylight vision): BDZ90DRAFT_98956, BDZ90DRAFT_234327, BDZ90DRAFT_70115, BDZ90DRAFT_246692, BDZ90DRAFT_280904, BDZ90DRAFT_261109, BDZ90DRAFT_279940, BDZ90DRAFT_274111, BDZ90DRAFT_277900, BDZ90DRAFT_229013, BDZ90DRAFT_235309, BDZ90DRAFT_229652, BDZ90DRAFT_218680, BDZ90DRAFT_276805, BDZ90DRAFT_26434
Mixed, incl. CAF-1 complex, and Formation of Senescence-Associated Heterochromatin Foci (SAHF): BDZ90DRAFT_234327, BDZ90DRAFT_70115, BDZ90DRAFT_246692, BDZ90DRAFT_280904, BDZ90DRAFT_261109, BDZ90DRAFT_274111, BDZ90DRAFT_229013, BDZ90DRAFT_235309, BDZ90DRAFT_229652, BDZ90DRAFT_26434
CAF-1 complex, and Histone-binding protein RBBP4, N-terminal: BDZ90DRAFT_280904, BDZ90DRAFT_274111, BDZ90DRAFT_235309, BDZ90DRAFT_229652, BDZ90DRAFT_26434
NAP-like superfamily, and HuR (ELAVL1) binds and stabilizes mRNA: BDZ90DRAFT_98956, BDZ90DRAFT_279940, BDZ90DRAFT_277900, BDZ90DRAFT_218680, BDZ90DRAFT_276805
Mixed, incl. Synaptonemal complex, and Calmodulin-dependent protein kinase activity: BDZ90DRAFT_233529, BDZ90DRAFT_221194, BDZ90DRAFT_250726, BDZ90DRAFT_6440, BDZ90DRAFT_32749
Mixed, incl. Transcription export complex 2, and SAC3/GANP family: BDZ90DRAFT_234159, BDZ90DRAFT_275837, BDZ90DRAFT_221276, BDZ90DRAFT_193788, BDZ90DRAFT_225172, BDZ90DRAFT_251920, BDZ90DRAFT_230299
MHC class II antigen presentation, and Peptidase S8, subtilisin, His-active site: BDZ90DRAFT_100193, BDZ90DRAFT_234614, BDZ90DRAFT_223709, BDZ90DRAFT_210263, BDZ90DRAFT_100184, BDZ90DRAFT_62584, BDZ90DRAFT_280931, BDZ90DRAFT_209026, BDZ90DRAFT_46097, BDZ90DRAFT_192048, BDZ90DRAFT_233988, BDZ90DRAFT_220926, BDZ90DRAFT_261509, BDZ90DRAFT_260921, BDZ90DRAFT_233033, BDZ90DRAFT_206524, BDZ90DRAFT_279907, BDZ90DRAFT_219900, BDZ90DRAFT_233829, BDZ90DRAFT_227955, BDZ90DRAFT_231948, BDZ90DRAFT_144306, BDZ90DRAFT_231627, BDZ90DRAFT_209598, BDZ90DRAFT_230908, BDZ90DRAFT_188388, BDZ90DRAFT_273397, BDZ90DRAFT_208373, BDZ90DRAFT_157690, BDZ90DRAFT_257794, BDZ90DRAFT_225470, BDZ90DRAFT_30845, BDZ90DRAFT_258317, BDZ90DRAFT_245019, BDZ90DRAFT_24811
MHC class II antigen presentation: BDZ90DRAFT_100193, BDZ90DRAFT_234614, BDZ90DRAFT_223709, BDZ90DRAFT_210263, BDZ90DRAFT_100184, BDZ90DRAFT_209026, BDZ90DRAFT_46097, BDZ90DRAFT_192048, BDZ90DRAFT_220926, BDZ90DRAFT_261509, BDZ90DRAFT_233033, BDZ90DRAFT_206524, BDZ90DRAFT_279907, BDZ90DRAFT_219900, BDZ90DRAFT_227955, BDZ90DRAFT_144306, BDZ90DRAFT_231627, BDZ90DRAFT_209598, BDZ90DRAFT_230908, BDZ90DRAFT_188388, BDZ90DRAFT_273397, BDZ90DRAFT_157690, BDZ90DRAFT_257794, BDZ90DRAFT_225470, BDZ90DRAFT_245019, BDZ90DRAFT_24811
Serine/threonine-protein kinase Atg1-like, and Negative regulation of glycogen metabolic process: BDZ90DRAFT_224317, BDZ90DRAFT_234236, BDZ90DRAFT_208350, BDZ90DRAFT_144937, BDZ90DRAFT_229198
MHC class II antigen presentation: BDZ90DRAFT_100193, BDZ90DRAFT_234614, BDZ90DRAFT_223709, BDZ90DRAFT_210263, BDZ90DRAFT_100184, BDZ90DRAFT_209026, BDZ90DRAFT_46097, BDZ90DRAFT_192048, BDZ90DRAFT_233033, BDZ90DRAFT_206524, BDZ90DRAFT_227955, BDZ90DRAFT_144306, BDZ90DRAFT_209598, BDZ90DRAFT_230908, BDZ90DRAFT_273397, BDZ90DRAFT_157690, BDZ90DRAFT_225470, BDZ90DRAFT_245019, BDZ90DRAFT_24811
MHC class II antigen presentation: BDZ90DRAFT_100193, BDZ90DRAFT_234614, BDZ90DRAFT_210263, BDZ90DRAFT_100184, BDZ90DRAFT_46097, BDZ90DRAFT_192048, BDZ90DRAFT_233033, BDZ90DRAFT_206524, BDZ90DRAFT_209598, BDZ90DRAFT_230908, BDZ90DRAFT_157690, BDZ90DRAFT_225470, BDZ90DRAFT_245019, BDZ90DRAFT_24811
Lysosome, and Inositolphosphotransferase Aur1/Ipt1: BDZ90DRAFT_100193, BDZ90DRAFT_100184, BDZ90DRAFT_230908, BDZ90DRAFT_157690, BDZ90DRAFT_225470
Carboxypeptidase, and Aspartyl protease: BDZ90DRAFT_210263, BDZ90DRAFT_46097, BDZ90DRAFT_192048, BDZ90DRAFT_233033, BDZ90DRAFT_245019, BDZ90DRAFT_24811
Peptidase S8, subtilisin, His-active site, and PA domain superfamily: BDZ90DRAFT_62584, BDZ90DRAFT_280931, BDZ90DRAFT_233829, BDZ90DRAFT_231948, BDZ90DRAFT_208373, BDZ90DRAFT_258317
Asl1-like, glycosyl hydrolase catalytic domain, and Rab-GAP-TBC domain superfamily: BDZ90DRAFT_256100, BDZ90DRAFT_211833, BDZ90DRAFT_167872, BDZ90DRAFT_232054, BDZ90DRAFT_231302, BDZ90DRAFT_230924, BDZ90DRAFT_207049, BDZ90DRAFT_141248, BDZ90DRAFT_230383, BDZ90DRAFT_32809, BDZ90DRAFT_226000
Glycosyl hydrolase catalytic core, and AN1-like Zinc finger: BDZ90DRAFT_232054, BDZ90DRAFT_231302, BDZ90DRAFT_207049, BDZ90DRAFT_141248, BDZ90DRAFT_226000
Mixed, incl. Serine/Threonine protein kinases, catalytic domain, and Signaling by Hippo: BDZ90DRAFT_243286, BDZ90DRAFT_255716, BDZ90DRAFT_214927, BDZ90DRAFT_233442, BDZ90DRAFT_208151, BDZ90DRAFT_253728, BDZ90DRAFT_222879, BDZ90DRAFT_227578, BDZ90DRAFT_232587, BDZ90DRAFT_170701, BDZ90DRAFT_259956, BDZ90DRAFT_134262, BDZ90DRAFT_213813, BDZ90DRAFT_274355, BDZ90DRAFT_272833, BDZ90DRAFT_263566, BDZ90DRAFT_225274, BDZ90DRAFT_16878, BDZ90DRAFT_33366, BDZ90DRAFT_258128, BDZ90DRAFT_229927, BDZ90DRAFT_208360, BDZ90DRAFT_230152
Mixed, incl. Amino acid permease, and Glutathione conjugation: BDZ90DRAFT_234994, BDZ90DRAFT_93268, BDZ90DRAFT_262587, BDZ90DRAFT_59447, BDZ90DRAFT_263334, BDZ90DRAFT_233902, BDZ90DRAFT_56081, BDZ90DRAFT_280731, BDZ90DRAFT_233381, BDZ90DRAFT_280448, BDZ90DRAFT_275815, BDZ90DRAFT_84005, BDZ90DRAFT_221398, BDZ90DRAFT_221496, BDZ90DRAFT_221887, BDZ90DRAFT_232754, BDZ90DRAFT_261581, BDZ90DRAFT_233847, BDZ90DRAFT_279683, BDZ90DRAFT_221605, BDZ90DRAFT_211268, BDZ90DRAFT_227159, BDZ90DRAFT_232055, BDZ90DRAFT_228162, BDZ90DRAFT_250684, BDZ90DRAFT_259342, BDZ90DRAFT_207028, BDZ90DRAFT_232146, BDZ90DRAFT_230806, BDZ90DRAFT_230772, BDZ90DRAFT_230938, BDZ90DRAFT_217583, BDZ90DRAFT_278222, BDZ90DRAFT_207571, BDZ90DRAFT_113966, BDZ90DRAFT_216453, BDZ90DRAFT_245438, BDZ90DRAFT_249801, BDZ90DRAFT_238789, BDZ90DRAFT_230503, BDZ90DRAFT_218910, BDZ90DRAFT_157247, BDZ90DRAFT_230694, BDZ90DRAFT_231164, BDZ90DRAFT_244912, BDZ90DRAFT_247881, BDZ90DRAFT_11712, BDZ90DRAFT_218406, BDZ90DRAFT_278909, BDZ90DRAFT_229884, BDZ90DRAFT_257981, BDZ90DRAFT_229968, BDZ90DRAFT_229894, BDZ90DRAFT_263380
Mixed, incl. Amino acid permease, and Glutathione conjugation: BDZ90DRAFT_234994, BDZ90DRAFT_93268, BDZ90DRAFT_59447, BDZ90DRAFT_263334, BDZ90DRAFT_233902, BDZ90DRAFT_56081, BDZ90DRAFT_280731, BDZ90DRAFT_233381, BDZ90DRAFT_275815, BDZ90DRAFT_84005, BDZ90DRAFT_221398, BDZ90DRAFT_221496, BDZ90DRAFT_221887, BDZ90DRAFT_261581, BDZ90DRAFT_233847, BDZ90DRAFT_279683, BDZ90DRAFT_221605, BDZ90DRAFT_211268, BDZ90DRAFT_227159, BDZ90DRAFT_232055, BDZ90DRAFT_228162, BDZ90DRAFT_250684, BDZ90DRAFT_259342, BDZ90DRAFT_207028, BDZ90DRAFT_230806, BDZ90DRAFT_230772, BDZ90DRAFT_230938, BDZ90DRAFT_217583, BDZ90DRAFT_278222, BDZ90DRAFT_207571, BDZ90DRAFT_113966, BDZ90DRAFT_245438, BDZ90DRAFT_249801, BDZ90DRAFT_238789, BDZ90DRAFT_230503, BDZ90DRAFT_218910, BDZ90DRAFT_157247, BDZ90DRAFT_230694, BDZ90DRAFT_244912, BDZ90DRAFT_247881, BDZ90DRAFT_218406, BDZ90DRAFT_278909, BDZ90DRAFT_229884, BDZ90DRAFT_257981, BDZ90DRAFT_229968, BDZ90DRAFT_229894, BDZ90DRAFT_263380
Mixed, incl. Amino acid permease, and Glutathione conjugation: BDZ90DRAFT_234994, BDZ90DRAFT_93268, BDZ90DRAFT_59447, BDZ90DRAFT_233902, BDZ90DRAFT_56081, BDZ90DRAFT_233381, BDZ90DRAFT_275815, BDZ90DRAFT_221398, BDZ90DRAFT_221496, BDZ90DRAFT_221887, BDZ90DRAFT_261581, BDZ90DRAFT_233847, BDZ90DRAFT_221605, BDZ90DRAFT_228162, BDZ90DRAFT_250684, BDZ90DRAFT_207028, BDZ90DRAFT_230806, BDZ90DRAFT_230772, BDZ90DRAFT_230938, BDZ90DRAFT_217583, BDZ90DRAFT_207571, BDZ90DRAFT_113966, BDZ90DRAFT_245438, BDZ90DRAFT_249801, BDZ90DRAFT_230503, BDZ90DRAFT_218910, BDZ90DRAFT_157247, BDZ90DRAFT_230694, BDZ90DRAFT_244912, BDZ90DRAFT_247881, BDZ90DRAFT_278909, BDZ90DRAFT_229884, BDZ90DRAFT_257981, BDZ90DRAFT_229968, BDZ90DRAFT_229894, BDZ90DRAFT_263380
Mixed, incl. Amino acid permease, and Glutathione conjugation: BDZ90DRAFT_234994, BDZ90DRAFT_93268, BDZ90DRAFT_59447, BDZ90DRAFT_233902, BDZ90DRAFT_233381, BDZ90DRAFT_275815, BDZ90DRAFT_221496, BDZ90DRAFT_221887, BDZ90DRAFT_261581, BDZ90DRAFT_221605, BDZ90DRAFT_228162, BDZ90DRAFT_250684, BDZ90DRAFT_207028, BDZ90DRAFT_230806, BDZ90DRAFT_230938, BDZ90DRAFT_217583, BDZ90DRAFT_207571, BDZ90DRAFT_113966, BDZ90DRAFT_245438, BDZ90DRAFT_249801, BDZ90DRAFT_230503, BDZ90DRAFT_218910, BDZ90DRAFT_157247, BDZ90DRAFT_230694, BDZ90DRAFT_244912, BDZ90DRAFT_247881, BDZ90DRAFT_278909, BDZ90DRAFT_229884, BDZ90DRAFT_257981, BDZ90DRAFT_229968, BDZ90DRAFT_263380
Mixed, incl. Amino acid permease, and Aromatic amino acid biosynthesis: BDZ90DRAFT_234994, BDZ90DRAFT_59447, BDZ90DRAFT_233381, BDZ90DRAFT_275815, BDZ90DRAFT_221496, BDZ90DRAFT_221887, BDZ90DRAFT_261581, BDZ90DRAFT_221605, BDZ90DRAFT_228162, BDZ90DRAFT_250684, BDZ90DRAFT_207028, BDZ90DRAFT_230806, BDZ90DRAFT_230938, BDZ90DRAFT_207571, BDZ90DRAFT_113966, BDZ90DRAFT_249801, BDZ90DRAFT_157247, BDZ90DRAFT_230694, BDZ90DRAFT_244912, BDZ90DRAFT_247881, BDZ90DRAFT_278909, BDZ90DRAFT_229884, BDZ90DRAFT_257981, BDZ90DRAFT_229968, BDZ90DRAFT_263380
Mixed, incl. Amino acid permease, and Aromatic amino acid biosynthesis: BDZ90DRAFT_234994, BDZ90DRAFT_59447, BDZ90DRAFT_233381, BDZ90DRAFT_275815, BDZ90DRAFT_221496, BDZ90DRAFT_221887, BDZ90DRAFT_261581, BDZ90DRAFT_228162, BDZ90DRAFT_250684, BDZ90DRAFT_230806, BDZ90DRAFT_230938, BDZ90DRAFT_207571, BDZ90DRAFT_249801, BDZ90DRAFT_244912, BDZ90DRAFT_247881, BDZ90DRAFT_278909, BDZ90DRAFT_229884, BDZ90DRAFT_257981, BDZ90DRAFT_229968, BDZ90DRAFT_263380
Mixed, incl. Amino acid permease/ SLC12A domain, and Aromatic amino acid biosynthesis: BDZ90DRAFT_59447, BDZ90DRAFT_233381, BDZ90DRAFT_275815, BDZ90DRAFT_261581, BDZ90DRAFT_228162, BDZ90DRAFT_250684, BDZ90DRAFT_230806, BDZ90DRAFT_207571, BDZ90DRAFT_249801, BDZ90DRAFT_244912, BDZ90DRAFT_278909, BDZ90DRAFT_257981, BDZ90DRAFT_229968, BDZ90DRAFT_263380
Amino acid permease, and Amylase activity: BDZ90DRAFT_275815, BDZ90DRAFT_228162, BDZ90DRAFT_250684, BDZ90DRAFT_207571, BDZ90DRAFT_229968
Mixed, incl. Hippo signaling pathway - multiple species, and Extension to Ser/Thr-type protein kinases: BDZ90DRAFT_243286, BDZ90DRAFT_233442, BDZ90DRAFT_253728, BDZ90DRAFT_227578, BDZ90DRAFT_232587, BDZ90DRAFT_170701, BDZ90DRAFT_259956, BDZ90DRAFT_213813, BDZ90DRAFT_272833, BDZ90DRAFT_263566, BDZ90DRAFT_225274, BDZ90DRAFT_33366, BDZ90DRAFT_258128, BDZ90DRAFT_229927, BDZ90DRAFT_208360, BDZ90DRAFT_230152
DAHP synthetase I/KDSA, and Aromatic amino acid biosynthesis: BDZ90DRAFT_59447, BDZ90DRAFT_233381, BDZ90DRAFT_278909, BDZ90DRAFT_257981, BDZ90DRAFT_263380
Hippo signaling pathway - multiple species, and Signaling by Hippo: BDZ90DRAFT_243286, BDZ90DRAFT_232587, BDZ90DRAFT_213813, BDZ90DRAFT_263566, BDZ90DRAFT_33366
Major Facilitator Superfamily: BDZ90DRAFT_93268, BDZ90DRAFT_233902, BDZ90DRAFT_217583, BDZ90DRAFT_245438, BDZ90DRAFT_230503, BDZ90DRAFT_218910
Mixed, incl. Tricalbin, C2B domain, and YtcJ like: BDZ90DRAFT_263334, BDZ90DRAFT_280731, BDZ90DRAFT_84005, BDZ90DRAFT_279683, BDZ90DRAFT_211268, BDZ90DRAFT_227159, BDZ90DRAFT_232055, BDZ90DRAFT_278222, BDZ90DRAFT_238789, BDZ90DRAFT_218406
Tricalbin, C2B domain, and Domain of unknown function DUF5923: BDZ90DRAFT_263334, BDZ90DRAFT_279683, BDZ90DRAFT_278222, BDZ90DRAFT_238789, BDZ90DRAFT_218406
Mixed, incl. Bacterial exopeptidase dimerisation domain, and PAS domain: BDZ90DRAFT_262587, BDZ90DRAFT_280448, BDZ90DRAFT_232754, BDZ90DRAFT_216453, BDZ90DRAFT_231164
Protein Rot1, and Beta-glucan synthesis-associated protein Skn1/Kre6/Sbg1: BDZ90DRAFT_224687, BDZ90DRAFT_262064, BDZ90DRAFT_234801, BDZ90DRAFT_222106, BDZ90DRAFT_218824
Mixed, incl. Thiamine metabolism, and P-body: BDZ90DRAFT_247400, BDZ90DRAFT_244517, BDZ90DRAFT_93944, BDZ90DRAFT_234046, BDZ90DRAFT_233576, BDZ90DRAFT_262366, BDZ90DRAFT_233586, BDZ90DRAFT_234972, BDZ90DRAFT_208667, BDZ90DRAFT_254142, BDZ90DRAFT_260476, BDZ90DRAFT_232068, BDZ90DRAFT_280833, BDZ90DRAFT_210966, BDZ90DRAFT_232598, BDZ90DRAFT_205488, BDZ90DRAFT_280117, BDZ90DRAFT_231934, BDZ90DRAFT_227549, BDZ90DRAFT_205446, BDZ90DRAFT_152917, BDZ90DRAFT_230796, BDZ90DRAFT_150110, LSM1, BDZ90DRAFT_231551, BDZ90DRAFT_211198, BDZ90DRAFT_279036, BDZ90DRAFT_105031, BDZ90DRAFT_231171, BDZ90DRAFT_230431, BDZ90DRAFT_232042, BDZ90DRAFT_264325, BDZ90DRAFT_230664, BDZ90DRAFT_231177, BDZ90DRAFT_209408, BDZ90DRAFT_213714, BDZ90DRAFT_229344, BDZ90DRAFT_230177, BDZ90DRAFT_216346, BDZ90DRAFT_276690, BDZ90DRAFT_277673, BDZ90DRAFT_208613, BDZ90DRAFT_230146, BDZ90DRAFT_2492, BDZ90DRAFT_229509, BDZ90DRAFT_257620, BDZ90DRAFT_229623, BDZ90DRAFT_229987, BDZ90DRAFT_229690
